# Streptomycin biosynthesis - Streptomyces noursei ZPM
KEGG pathway sall00521
Organism: Streptomyces noursei ZPM (Prokaryotes > Bacteria > Actinomycetota > Streptomyces)
Projected from a reference pathway through KEGG orthologs, so not all of it need apply to this organism.
Class: Metabolism > Biosynthesis of other secondary metabolites

Streptomycin is an aminocyclitol-aminoglycoside antibiotic produced by Streptomyces griseus. Streptomycin consists of aminocyclitol (streptidine), 6-deoxyhexose (streptose), and N-methyl-L-glucosamine moieties, which are formed by independent biosynthetic pathways. All of the moieties are derived from D-glucose. The streptidine moiety is synthesized via myo-inositol, which is then oxidized at C-1 and transaminated to give scyllo-inosamine. After phosphorylation, the compound is transamidinated by arginine. The same procedure is repeated at the C-3 position. The streptose moiety is made from D-glucose via a dTDP-glucose pathway. The exact biosynthetic route for the N-methyl-L-glucosamine moiety is unknown, though the biosynthetic gene cluster have been proposed.

dTDP-L-Rha biosynthesis, Glc-1P => dTDP-L-Rha (module M00793, complete in this genome):
1. D-Glucose 1-phosphate => dTDP-glucose. dTTP + D-Glucose 1-phosphate <=> Diphosphate + dTDP-glucose (R02328, EC 2.7.7.24). Catalysed by glucose-1-phosphate thymidylyltransferase: SAZ_34385.
2. dTDP-glucose => dTDP-4-oxo-6-deoxy-D-glucose. dTDP-glucose <=> dTDP-4-oxo-6-deoxy-D-glucose + H2O (R06513, EC 4.2.1.46). Catalysed by dTDP-glucose 4,6-dehydratase: SAZ_34320.
3. dTDP-4-oxo-6-deoxy-D-glucose <=> dTDP-4-dehydro-beta-L-rhamnose (R06514, EC 5.1.3.13). Catalysed by dTDP-4-dehydrorhamnose 3,5-epimerase: SAZ_06190.
4. dTDP-4-dehydro-beta-L-rhamnose => dTDP-L-rhamnose. dTDP-L-rhamnose + NADP+ <=> dTDP-4-dehydro-beta-L-rhamnose + NADPH + H+ (R02777, EC 1.1.1.133). Catalysed by dTDP-4-dehydrorhamnose reductase: SAZ_10800.

Further reactions:
- D-Glucose 6-phosphate <=> 1D-myo-Inositol 3-phosphate (R07324, EC 5.5.1.4). Catalysed by myo-inositol-1-phosphate synthase: SAZ_22540.
- 1D-myo-Inositol 3-phosphate => myo-Inositol. 1D-myo-Inositol 3-phosphate + H2O <=> myo-Inositol + Orthophosphate (R01187, EC 3.1.3.25). Catalysed by myo-inositol-1(or 4)-monophosphatase: SAZ_08530, SAZ_12260.
- myo-Inositol => 2,4,6/3,5-Pentahydroxycyclohexanone. myo-Inositol + NAD+ <=> 2,4,6/3,5-Pentahydroxycyclohexanone + NADH + H+ (R01183, EC 1.1.1.18). Catalysed by myo-inositol 2-dehydrogenase / D-chiro-inositol 1-dehydrogenase: SAZ_17155, SAZ_17175.
- D-Glucose => D-Glucose 6-phosphate. ATP + D-Glucose <=> ADP + D-Glucose 6-phosphate (R00299, EC 2.7.1.2). Catalysed by glucokinase: SAZ_09700, SAZ_14375, SAZ_25565, SAZ_32310.

Compounds on the reference map, across all species:
D-Glucose; D-Glucose 6-phosphate; D-Glucose 1-phosphate; myo-Inositol; Streptomycin; dTDP-4-dehydro-beta-L-rhamnose; 2,4,6/3,5-Pentahydroxycyclohexanone; dTDP-glucose; Streptidine 6-phosphate; Streptomycin 6-phosphate; 1-Amino-1-deoxy-scyllo-inositol; Dihydrostreptomycin 6-phosphate; 1-Amino-1-deoxy-scyllo-inositol 4-phosphate; 1-Guanidino-1-deoxy-scyllo-inositol 4-phosphate; 1D-1-Guanidino-3-amino-1,3-dideoxy-scyllo-inositol; dTDP-L-rhamnose; dTDP-L-dihydrostreptose; 1D-myo-Inositol 3-phosphate; 1-Guanidino-1-deoxy-scyllo-inositol; 1D-1-Guanidino-1-deoxy-3-dehydro-scyllo-inositol; O-(1->4)-alpha-L-Dihydrostreptosyl-streptidine 6-phosphate; NDP-N-methyl-L-glucosamine; N1-Amidinostreptamine 6-phosphate; dTDP-4-oxo-6-deoxy-D-glucose

Modules complete in this genome:
- dTDP-L-Rha biosynthesis, Glc-1P => dTDP-L-Rha (M00793)

Related pathways:
- Polyketide sugar unit biosynthesis
